Glycerol degradation via glycerol kinase pathway in Neomoorella glycerini

Class: Polyol metabolism. Proteins placed by automatic annotation (unreviewed entries).

Sub-pathway: sn-glycerol 3-phosphate from glycerol
Step 1 of 1: glycerol kinase (EC 2.7.1.30). Genes: glpK (MGLY_03790, A0A6I5ZN70)
  glycerol + ATP = sn-glycerol 3-phosphate + ADP + H(+) [RHEA:21644]

Not placed at a step:
Other members. Genes: glpA (MGLY_03780, A0A6I5ZME7)
